Target: KRT18
Organism: Homo sapiens
Evidence: text mining, prediction, high-throughput screens or automatic expansion of pathway diagrams; not curated as such by hand
Identifier: P05783
Protein name: Keratin, type I cytoskeletal 18

Text-mined or predicted regulation:
- CLCN3 (H(+)/Cl(-) exchange transporter 3) acts on KRT18 [Sparser; PMID 25537517]
- EGF (Pro-epidermal growth factor) acts on KRT18 [Sparser; PMID 25537517]
- NOX1 (NADPH oxidase 1) acts on KRT18 [REACH; PMID 21877197]
- JUN (Transcription factor Jun) induces transcription of KRT18 [ExTRI, RegNetwork, TRED, DoRothEA confidence D; PMID 1696235, 18941637, 7526151]
- FOSB+JUN complex induces transcription of KRT18 [ExTRI; PMID 10352021, 7526151]
- FOSB+JUNB complex induces transcription of KRT18 [ExTRI; PMID 10352021, 7526151]
- FOSB+JUND complex induces transcription of KRT18 [ExTRI; PMID 10352021, 7526151]
- FOSL1+JUN complex induces transcription of KRT18 [ExTRI; PMID 10352021, 7526151]
- FOSL1+JUNB complex induces transcription of KRT18 [ExTRI; PMID 10352021, 7526151]
- FOSL1+JUND complex induces transcription of KRT18 [ExTRI; PMID 10352021, 7526151]
- FOSL2+JUN complex induces transcription of KRT18 [ExTRI; PMID 10352021, 7526151]
- FOSL2+JUNB complex induces transcription of KRT18 [ExTRI; PMID 10352021, 7526151]
- FOSL2+JUND complex induces transcription of KRT18 [ExTRI; PMID 10352021, 7526151]
- FOS+JUN complex induces transcription of KRT18 [ExTRI; PMID 10352021, 7526151]
- FOS+JUNB complex induces transcription of KRT18 [ExTRI; PMID 10352021, 7526151]
- FOS+JUND complex induces transcription of KRT18 [ExTRI; PMID 10352021, 7526151]
- JUN complex induces transcription of KRT18 [ExTRI; PMID 10352021, 7526151]
- JUNB complex induces transcription of KRT18 [ExTRI; PMID 10352021, 7526151]
- JUNB+JUND complex induces transcription of KRT18 [ExTRI; PMID 10352021, 7526151]
- JUND complex induces transcription of KRT18 [ExTRI; PMID 10352021, 7526151]
- JUN+JUNB complex induces transcription of KRT18 [ExTRI; PMID 10352021, 7526151]
- JUN+JUND complex induces transcription of KRT18 [ExTRI; PMID 10352021, 7526151]
- FOS (Protein c-Fos) induces transcription of KRT18 [ExTRI, PAZAR, DoRothEA confidence D; PMID 1696235]
- HNF1B (Hepatocyte nuclear factor 1-beta) induces transcription of KRT18 [ExTRI; PMID 15987600]
- JUNB (Transcription factor JunB) induces transcription of KRT18 [ExTRI; PMID 7526151]
- Transcription factors without a cited paper, each regulates transcription of KRT18: BATF, BCL11A, EBF1, IRF4, MEF2A, MEF2C, PAX5, SPI1, SRF, TCF12, ZEB1 [ENCODE-distal]; BRF2, CDX2, ESRRA, FOXM1, JUND, KLF5, MBD3, NR1H2, NR2F2, PAX6, TFAP2A, ZC3H8, ZHX1, ZNF217 [ReMap, DoRothEA confidence D]; CEBPA, EGR1, FOXP1, HNF4A, PRDM14, RARA [PAZAR, DoRothEA confidence D]; CTCF [ENCODE-distal, PAZAR, DoRothEA confidence D]; EP300 [ENCODE-distal, ENCODE-proximal]; ETS1, ETS2 [RegNetwork, TRED, DoRothEA confidence D]; FOSL2 [ENCODE-proximal, ReMap, DoRothEA confidence D]; FOXA1, TFAP2C [ARACNe-GTEx, ENCODE-proximal, PAZAR, DoRothEA confidence D]; GATA3 [ENCODE-proximal, PAZAR, DoRothEA confidence D]; GATA6, NR5A2, SOX9, TEAD4 [ARACNe-GTEx, ReMap, DoRothEA confidence C]; NR3C1, SMARCA4 [ENCODE-proximal]
- Phosphorylation at Thr11 by RPS6KB2 [PhosphoNetworks]
- Phosphorylation at Ser34 by RPS6KB2 [PhosphoNetworks]
- Phosphorylation at Ser51 by RPS6KB2 [PhosphoNetworks]
- Phosphorylation at Ser53 by CDK1 [Sparser; PMID 10623656]; NOX1 [REACH; PMID 21877197]; EGF [Sparser; PMID 25537517]; CLCN3 [Sparser; PMID 25537517]
- Phosphorylation at Ser60 by RPS6KB2 [PhosphoNetworks]
- Phosphorylation at Ser100 by CAMK4 [PhosphoNetworks]
- Phosphorylation at Ser177 by CAMK4 [PhosphoNetworks]
- Phosphorylation at Ser401 by CAMK4 [PhosphoNetworks]